Pathway: Integrated stress response (ISR) signaling pathway - Corynebacterium auriscanis
KEGG pathway caus04156
Organism: Corynebacterium auriscanis (Prokaryotes > Bacteria > Actinomycetota > Corynebacterium)
Genes are placed on KEGG's reference pathway by orthology. The organism may not use every step.
Only part of this genome's gene assignments is listed here.
Class: Cellular Processes > Cell growth and death

Genes
- dnaK (CAURIC_01390): molecular chaperone DnaK [K04043]
- groL1 (CAURIC_01840): chaperonin GroEL [K04077; EC 5.6.1.7]
- groL2 (CAURIC_09465): chaperonin GroEL [K04077; EC 5.6.1.7]
